DUMP biosynthesis in Marinobacter adhaerens HP15

Class: Pyrimidine metabolism. Proteins placed by automatic annotation (unreviewed entries).

Sub-pathway: dUMP from dCTP (dUTP route)
Step 1 of 2: dCTP deaminase (EC 3.5.4.13). Genes: dcd (HP15_1294, E4PII3)
  dCTP + H2O + H(+) = dUTP + NH4(+) [RHEA:22680]
Step 2 of 2: dUTP diphosphatase (EC 3.6.1.23). Genes: dut (HP15_3319, E4PRI6)
  dUTP + H2O = dUMP + diphosphate + H(+) [RHEA:10248]
